Heme biosynthesis in Candidatus Moranella endobia PCVAL

Genome GCF_000364725.1 (Gammaproteobacteria); 6 of 14 orthologous groups present.

- GlnS, Glutamyl-tRNA synthetase (COG0008; EC 6.1.1.17): MPC_RS00860 (WP_013975722.1, 474 aa), MPC_RS01275 (WP_015580515.1, 553 aa)
- HemC, Porphobilinogen deaminase (COG0181; EC 2.5.1.61): MPC_RS01625 (WP_013975445.1, 315 aa)
- HemD, Uroporphyrinogen-III synthase (COG1587; EC 4.2.1.75): MPC_RS01620 (WP_013975444.1, 246 aa)
- HemN, Coproporphyrinogen III oxidase, SAM-dependent (COG0635; EC 1.3.98.3): MPC_RS01025 (WP_013975748.1, 377 aa)
- FldA, Protoporphyrinogen IX dehydrogenase (menaquionone) (COG0716; EC 1.3.5.3): MPC_RS01095 (WP_013975762.1, 171 aa)
- CysG2, Siroheme synthase (precorrin-2 oxidase/ferrochelatase domain) (COG1648; EC 1.3.1.76): MPC_RS00145 (WP_041186166.1, 475 aa)
Not found in this genome: HemA (COG0373), HemL (COG0001), HemB (COG0113), HemE (COG0407), HemF (COG0408), HemY (COG1232), HemJ (COG1981), HemH (COG0276)
